Organism: Chinchilla lanigera
Source: Rat Genome Database Pathway Ontology annotations
Evidence codes: ISO sequence orthology

Genes annotated directly: ISO from SMPDB (57):
Abcc8, Atp1b2, Tnni3, Kcne1, Tnnc2, Atp1a3, Kcnj4, Kcnd3, Kcnip2, Slc8a1, Kcnj3, Calm1, Plcb1, Fxyd2, Atp1a1, Tnnt1, Adrb1, Kcnj5, Tnni1, Atp1b4, Pln, Kcnk1, Kcna5, Tnnt2, Tpm1,
Ryr2, Cacna1h, Sntb1, Tnnc1, Tnnt3, Hcn4, Cacna1g, Prkaca, Atp2a2, Kcnj2, Chrm2, Cacna2d2, Mylk, Scn5a, Kcnh2, Kcne2, Atp1a2, Tpm2, Cacna1c, Dlg1, Kcnj11, Snta1, Prkar1a, Kcnq1, Cacnb1,
Abcc9, Atp1b1, Sntb2, Agtr1, Atp1b3, Tnni2, Kcnj8

Pathway: timolol pharmacodynamics pathway
The pathway of timolol-target interaction and of the biochemical or physiological responses to drug. The drug is non-selective blocker of adrenergic receptor beta 1. Genetic variations can cause differences in the response of the organism to the drug.
Identifier: PW:0001741
Parent terms: is a timolol drug pathway
